Guanine degradation in Brachypteracias leptosomus

Class: Purine metabolism. Proteins placed by automatic annotation (unreviewed entries).

Other members. Genes: Gda (BRALEP_R09767, A0A7L2VSA7)
